Fatty acid degradation - Fusobacterium hominis
KEGG pathway fho00071
Organism: Fusobacterium hominis (Prokaryotes > Bacteria > Fusobacteriota > Fusobacterium)
Derived from the reference map by orthology, which does not show that the pathway is active here.
Class: Metabolism > Lipid metabolism

## Reactions
  Hexanoyl-CoA => trans-Hex-2-enoyl-CoA. Hexanoyl-CoA + FAD <=> trans-Hex-2-enoyl-CoA + FADH2 (R04751, EC 1.3.8.1). Catalysed by butyryl-CoA dehydrogenase: H9Q81_00370, H9Q81_01600, H9Q81_06040, H9Q81_06070.
  3-Oxohexanoyl-CoA <=> Butanoyl-CoA + Acetyl-CoA. Acetyl-CoA + Butanoyl-CoA <=> CoA + 3-Oxohexanoyl-CoA (R01177, EC 2.3.1.9). Catalysed by acetyl-CoA C-acetyltransferase: H9Q81_01060.
  Butanoyl-CoA => Crotonoyl-CoA. Butanoyl-CoA + FAD <=> FADH2 + Crotonoyl-CoA (R01175, EC 1.3.8.1). Catalysed by butyryl-CoA dehydrogenase: H9Q81_00370, H9Q81_01600, H9Q81_06040, H9Q81_06070.
  Acetoacetyl-CoA <=> Acetyl-CoA. 2 Acetyl-CoA <=> CoA + Acetoacetyl-CoA (R00238, EC 2.3.1.9). Catalysed by acetyl-CoA C-acetyltransferase: H9Q81_01060.
  Hexadecanoic acid <=> Palmitoyl-CoA. ATP + Hexadecanoic acid + CoA <=> AMP + Palmitoyl-CoA + Diphosphate (R01280, EC 6.2.1.3). Catalysed by long-chain-fatty-acid---CoA ligase: H9Q81_04235, H9Q81_04245.

## Modules complete in this genome
  beta-Oxidation, acyl-CoA synthesis (M00086)
